Relaxin signaling pathway - Suncus etruscus (white-toothed pygmy shrew)
KEGG pathway setr04926
Organism: Suncus etruscus (white-toothed pygmy shrew) (Eukaryotes > Animals > Mammals > Eulipotyphla)
Projected from a reference pathway through KEGG orthologs, so not all of it need apply to this organism.
Class: Organismal Systems > Endocrine system

## Interactions and regulation (reference wiring, genes placed by orthology)
* Key: -> activation, -| inhibition, => induced expression, =| repressed expression, --- binding, -+- dissociation, ..> indirect effect, -/- lost interaction, ... state change.
* RLN2 -> RXFP1
* RXFP1 --- GNAO1; GNAS/126013337 [GNAS]; GNAI3/GNAI2/GNAI1
* GNAO1 -| ADCY5
* GNAO1 --- GNB1 group (GNB1, GNB2, GNB3, GNB4, GNB5, GNG2, GNG3, GNG4, GNG5, GNG7, GNG8, GNG10, GNG11, GNG12, GNG14, GNG13, GNGT1, GNGT2, 126026239 [GNG5], 125999484 [GNG10], 126000312 [GNG10], 126003829 [GNG10], 126010869 [GNG10], 126010895 [GNG10], 126020118 [GNG10], 126020263 [GNG10], 126023960 [GNG10], 126033760 [GNG10])
* ADCY5 -> 3',5'-Cyclic AMP
* 3',5'-Cyclic AMP -> PRKACB/PRKACA
* PRKACB/PRKACA -> CREB1 group (CREB1, ATF2, ATF4, CREB3, CREB3L2, CREB3L1, CREB3L4, CREB3L3, CREB5, ATF6B, 126006901 [ATF2]); NFKBIA (phosphorylation)
* CREB1 group => VEGFA group (VEGFA, VEGFB, VEGFD, VEGFC)
* NFKBIA -+- NFKB1/RELA
* NFKB1/RELA => VEGFA group; NOS2; MMP2/MMP9
* GNB1 group -> PIK3CD group (PIK3CD, PIK3CB, PIK3CA, PIK3R1, PIK3R3, PIK3R2)
* PIK3CD group -> Phosphatidylinositol-3,4,5-trisphosphate
* PIK3CD group -> RAF1 (indirect effect)
* Phosphatidylinositol-3,4,5-trisphosphate -> AKT3/AKT2/AKT1; PRKCZ
* PRKCZ -> ADCY5 (indirect effect)
* AKT3/AKT2/AKT1 -> NOS3 (phosphorylation)
* NOS3 -> Nitric oxide
* Nitric oxide => MMP1; MMP9; MMP2; MMP13 (indirect effect)
* Nitric oxide -| SMAD2
* SMAD2 => ACTA2; COL1A1 group (COL1A1, COL1A2, COL3A1, COL4A5, COL4A3, COL4A4, COL4A2, COL4A1)
* RAF1 -> MAP2K1/MAP2K2 (phosphorylation)
* MAP2K1/MAP2K2 -> MAPK3/MAPK1 (phosphorylation)
* MAPK3/MAPK1 => VEGFA group; MMP2/MMP9; NOS1 (indirect effect)
* GNAS/126013337 [GNAS] -> ADCY5
* GNAS/126013337 [GNAS] --- GNB1 group
* GNAI3/GNAI2/GNAI1 --- GNB1 group
* MMP2 -> EDN1
* EDN1 -> EDNRB
* EDNRB --- GNAO1; GNAI3/GNAI2/GNAI1
* MMP9 -> EDN1
* NOS1 -> Nitric oxide
* NOS2 -> Nitric oxide
* TGFB1 -> the complex of TGFBR1 + TGFBR2
* the complex of TGFBR1 + TGFBR2 -> SMAD2
* RLN2 -> RXFP2
* RXFP2 --- GNAO1; GNAS/126013337 [GNAS]
* GNAO1 -| ADCY1 group (ADCY1, ADCY2, ADCY3, ADCY4, ADCY5, ADCY6, ADCY7, ADCY8, ADCY9)
* ADCY1 group -> 3',5'-Cyclic AMP
* GNAS/126013337 [GNAS] -> ADCY1 group
* INSL3 -> RXFP2
* RLN3 -> RXFP3
* RXFP3 --- GNAO1; GNAI3/GNAI2/GNAI1; ARRB2/ARRB1
* RXFP3 -> EGFR (indirect effect)
* GNB1 group -> PLCB1 group (PLCB1, PLCB3, PLCB4, PLCB2)
* PLCB1 group -> PRKCA (indirect effect)
* PRKCA -> NFKBIA (indirect effect)
* PRKCA -> MAP2K4/MAP2K7; HRAS/KRAS/NRAS
* HRAS/KRAS/NRAS -> RAF1
* MAPK3/MAPK1 -> JUN/FOS
* MAP2K4/MAP2K7 -> MAPK14 group (MAPK14, MAPK13, MAPK11, MAPK12); MAPK9/MAPK10/MAPK8 (phosphorylation)
* MAPK9/MAPK10/MAPK8 -> JUN/FOS (phosphorylation)
* MAPK14 group -> JUN/FOS (phosphorylation)
* PIK3CD group -> SRC
* SRC -> SHC1 group (SHC1, SHC2, SHC3, SHC4)
* SHC1 group -> SOS2/SOS1
* SOS2/SOS1 -> HRAS/KRAS/NRAS
* GNAI3/GNAI2/GNAI1 -| ADCY1 group
* EGFR -> GRB2
* GRB2 -> SHC1 group
* GNA15 -> PLCB1 group
* PLCB1 group -> D-myo-Inositol 1,4,5-trisphosphate; Diacylglycerol

## Genes
* PIK3CD (126011501): phosphatidylinositol 4,5-bisphosphate 3-kinase catalytic subunit delta isoform [K00922; EC 2.7.1.153]
* PIK3CB (126012035): phosphatidylinositol 4,5-bisphosphate 3-kinase catalytic subunit beta isoform [K00922; EC 2.7.1.153]
* PIK3CA (126012036): phosphatidylinositol 4,5-bisphosphate 3-kinase catalytic subunit alpha isoform [K00922; EC 2.7.1.153]
* MMP1 (126016456): interstitial collagenase [K01388; EC 3.4.24.7]
* MMP2 (126027090): 72 kDa type IV collagenase [K01398; EC 3.4.24.24]
* MMP9 (126017313): matrix metalloproteinase-9 [K01403; EC 3.4.24.35]
* NFKB1 (126027544): nuclear factor NF-kappa-B p105 subunit [K02580]
* PIK3R1 (126001552): LOW QUALITY PROTEIN: phosphatidylinositol 3-kinase regulatory subunit alpha [K02649]
* PIK3R3 (126011086): phosphatidylinositol 3-kinase regulatory subunit gamma isoform X1 [K02649]
* PIK3R2 (126030200): phosphatidylinositol 3-kinase regulatory subunit beta [K02649]
* PRKCA (126017297): protein kinase C alpha type [K02677; EC 2.7.11.13]
* HRAS (126019084): GTPase HRas [K02833]
* SOS2 (125999018): son of sevenless homolog 2 [K03099]
* SOS1 (126023864): son of sevenless homolog 1 isoform X1 [K03099]
* EDNRB (126016177): endothelin receptor type B [K04198]
* RXFP1 (126004427): relaxin receptor 1 [K04306]
* RXFP2 (126016206): relaxin receptor 2 [K04307]
* PRKACB (126005939): cAMP-dependent protein kinase catalytic subunit beta isoform X1 [K04345; EC 2.7.11.11]
* PRKACA (126030328): cAMP-dependent protein kinase catalytic subunit alpha [K04345; EC 2.7.11.11]
* GNG12 (126010822): guanine nucleotide-binding protein G(I)/G(S)/G(O) subunit gamma-12 [K04347]
* GNG14 (126030830): putative guanine nucleotide-binding protein G(I)/G(S)/G(O) subunit gamma-14 [K04347]
* EGFR (126013961): epidermal growth factor receptor [K04361; EC 2.7.10.1]
* GRB2 (126003551): growth factor receptor-bound protein 2 [K04364]
* RAF1 (125998044): RAF proto-oncogene serine/threonine-protein kinase isoform X1 [K04366; EC 2.7.11.1]
* MAP2K1 (126021920): dual specificity mitogen-activated protein kinase kinase 1 [K04368; EC 2.7.12.2]
* MAP2K2 (126029670): dual specificity mitogen-activated protein kinase kinase 2 [K04369; EC 2.7.12.2]
* MAPK3 (126029893): mitogen-activated protein kinase 3 [K04371; EC 2.7.11.24]
* MAPK1 (126033704): mitogen-activated protein kinase 1 [K04371; EC 2.7.11.24]
* ATF4 (126006324): cyclic AMP-dependent transcription factor ATF-4 [K04374]
* FOS (126004042): protein c-Fos [K04379]
* TGFBR2 (125997897): TGF-beta receptor type-2 [K04388; EC 2.7.11.30]
* MAP2K4 (126013713): dual specificity mitogen-activated protein kinase kinase 4 isoform X1 [K04430; EC 2.7.12.2]
* MAP2K7 (126031156): dual specificity mitogen-activated protein kinase kinase 7 isoform X1 [K04431; EC 2.7.12.2]
* ARRB2 (126011248): beta-arrestin-2 isoform X1 [K04439]
* ARRB1 (126018158): beta-arrestin-1 isoform X1 [K04439]
* MAPK9 (126015663): mitogen-activated protein kinase 9 isoform X1 [K04440; EC 2.7.11.24]
* MAPK10 (126032054): mitogen-activated protein kinase 10 isoform X1 [K04440; EC 2.7.11.24]
* MAPK8 (126033690): mitogen-activated protein kinase 8 isoform X1 [K04440; EC 2.7.11.24]
* MAPK14 (125996324): mitogen-activated protein kinase 14 isoform X1 [K04441; EC 2.7.11.24]
* MAPK13 (125996366): mitogen-activated protein kinase 13 [K04441; EC 2.7.11.24]
* MAPK11 (126006273): mitogen-activated protein kinase 11 [K04441; EC 2.7.11.24]
* MAPK12 (126006370): mitogen-activated protein kinase 12 [K04441; EC 2.7.11.24]
* JUN (126010979): transcription factor Jun [K04448]
* 126006901: cyclic AMP-dependent transcription factor ATF-2 [K04450]
* ATF2 (126009077): cyclic AMP-dependent transcription factor ATF-2 isoform X1 [K04450]
* AKT3 (126013417): RAC-gamma serine/threonine-protein kinase isoform X1 [K04456; EC 2.7.11.1]
* AKT2 (126028133): RAC-beta serine/threonine-protein kinase [K04456; EC 2.7.11.1]
* AKT1 (126033346): RAC-alpha serine/threonine-protein kinase [K04456; EC 2.7.11.1]
* SMAD2 (126020080): mothers against decapentaplegic homolog 2 [K04500]
* GNAO1 (126027101): guanine nucleotide-binding protein G(o) subunit alpha isoform X1 [K04534]
* GNB1 (126011605): guanine nucleotide-binding protein G(I)/G(S)/G(T) subunit beta-1 [K04536]
* GNB2 (126031035): guanine nucleotide-binding protein G(I)/G(S)/G(T) subunit beta-2 [K04537]
* GNB4 (126012077): guanine nucleotide-binding protein subunit beta-4 [K04538]
* GNB5 (126002081): guanine nucleotide-binding protein subunit beta-5 [K04539]
* GNG3 (126017910): guanine nucleotide-binding protein G(I)/G(S)/G(O) subunit gamma-3 [K04540]
* GNG4 (126030791): guanine nucleotide-binding protein G(I)/G(S)/G(O) subunit gamma-4 [K04541]
* GNG5 (126005956): guanine nucleotide-binding protein G(I)/G(S)/G(O) subunit gamma-5 [K04542]
* 126026239: guanine nucleotide-binding protein G(I)/G(S)/G(O) subunit gamma-5 [K04542]
* GNG7 (126031195): guanine nucleotide-binding protein G(I)/G(S)/G(O) subunit gamma-7 [K04543]
* GNG8 (126028279): guanine nucleotide-binding protein G(I)/G(S)/G(O) subunit gamma-8 [K04544]
* 125999484: guanine nucleotide-binding protein G(I)/G(S)/G(O) subunit gamma-10 [K04545]
* 126000312: guanine nucleotide-binding protein G(I)/G(S)/G(O) subunit gamma-10-like [K04545]
* 126003829: guanine nucleotide-binding protein G(I)/G(S)/G(O) subunit gamma-10 [K04545]
* 126010869: guanine nucleotide-binding protein G(I)/G(S)/G(O) subunit gamma-10 [K04545]
* 126010895: guanine nucleotide-binding protein G(I)/G(S)/G(O) subunit gamma-10-like [K04545]
* 126020118: guanine nucleotide-binding protein G(I)/G(S)/G(O) subunit gamma-10 [K04545]
* 126020263: guanine nucleotide-binding protein G(I)/G(S)/G(O) subunit gamma-10-like [K04545]
* 126023960: guanine nucleotide-binding protein G(I)/G(S)/G(O) subunit gamma-10 [K04545]
* GNG10 (126024701): guanine nucleotide-binding protein G(I)/G(S)/G(O) subunit gamma-10 [K04545]
* 126033760: guanine nucleotide-binding protein G(I)/G(S)/G(O) subunit gamma-10 [K04545]
* GNG11 (126024681): guanine nucleotide-binding protein G(I)/G(S)/G(O) subunit gamma-11 [K04546]
* GNG13 (126001569): guanine nucleotide-binding protein G(I)/G(S)/G(O) subunit gamma-13 [K04547]
* GNGT1 (126024671): guanine nucleotide-binding protein G(T) subunit gamma-T1 [K04548]
* GNGT2 (126020139): guanine nucleotide-binding protein G(I)/G(S)/G(O) subunit gamma-T2 [K04549]
* GNAI3 (125997317): guanine nucleotide-binding protein G(i) subunit alpha-3 [K04630]
* GNAI2 (126014071): guanine nucleotide-binding protein G(i) subunit alpha-2 [K04630]
* GNAI1 (126022872): guanine nucleotide-binding protein G(i) subunit alpha-1 [K04630]
* GNAS (126013317): LOW QUALITY PROTEIN: guanine nucleotide-binding protein G(s) subunit alpha [K04632]
* 126013337: neuroendocrine secretory protein 55-like [K04632]
* GNA15 (126030453): guanine nucleotide-binding protein subunit alpha-15 [K04637]
* TGFBR1 (126003919): TGF-beta receptor type-1 [K04674; EC 2.7.11.30]
* NFKBIA (125998702): NF-kappa-B inhibitor alpha [K04734]
* RELA (126019025): transcription factor p65 [K04735]
* VEGFA (125996266): vascular endothelial growth factor A [K05448]
* VEGFD (125998737): vascular endothelial growth factor D [K05449]
* VEGFC (126007180): vascular endothelial growth factor C [K05449]
* SRC (126017330): proto-oncogene tyrosine-protein kinase Src isoform X1 [K05704; EC 2.7.10.2]
* PLCB1 (126017277): 1-phosphatidylinositol 4,5-bisphosphate phosphodiesterase beta-1 isoform X1 [K05858; EC 3.1.4.11]
* PLCB3 (126017588): 1-phosphatidylinositol 4,5-bisphosphate phosphodiesterase beta-3 [K05858; EC 3.1.4.11]
* PLCB4 (126018105): 1-phosphatidylinositol 4,5-bisphosphate phosphodiesterase beta-4 isoform X1 [K05858; EC 3.1.4.11]
* PLCB2 (126024570): 1-phosphatidylinositol 4,5-bisphosphate phosphodiesterase beta-2 [K05858; EC 3.1.4.11]
* CREB1 (126008959): cyclic AMP-responsive element-binding protein 1 [K05870]
* COL1A1 (126020533): collagen alpha-1(I) chain [K06236]
* COL1A2 (126024735): LOW QUALITY PROTEIN: collagen alpha-2(I) chain [K06236]
* COL4A5 (125999067): collagen alpha-5(IV) chain [K06237]
* COL4A3 (126001121): collagen alpha-3(IV) chain [K06237]
* COL4A4 (126001649): collagen alpha-4(IV) chain [K06237]
* COL4A2 (126015550): collagen alpha-2(IV) chain isoform X1 [K06237]
* COL4A1 (126015551): collagen alpha-1(IV) chain [K06237]
* SHC1 (126020709): SHC-transforming protein 1 isoform X1 [K06279]
* GNB3 (126006589): guanine nucleotide-binding protein G(I)/G(S)/G(T) subunit beta-3 [K07825]
* GNG2 (125999572): guanine nucleotide-binding protein G(I)/G(S)/G(O) subunit gamma-2 [K07826]
* KRAS (126022823): GTPase KRas isoform X1 [K07827]
* NRAS (125997372): GTPase NRas [K07828]
* MMP13 (126016079): matrix metalloproteinase-13 (collagenase 3) [K07994; EC 3.4.24.-]
* ADCY1 (126029834): adenylate cyclase type 1 [K08041; EC 4.6.1.1]
* ADCY2 (126000769): adenylate cyclase type 2 [K08042; EC 4.6.1.1]
* ADCY3 (126024026): adenylate cyclase type 3 [K08043; EC 4.6.1.1]
* ADCY4 (126001049): adenylate cyclase type 4 [K08044; EC 4.6.1.1]
* ADCY5 (126026247): adenylate cyclase type 5 [K08045; EC 4.6.1.1]
* ADCY6 (126022668): adenylate cyclase type 6 [K08046; EC 4.6.1.1]
* ADCY7 (126027080): adenylate cyclase type 7 [K08047; EC 4.6.1.1]
* ADCY8 (125997104): adenylate cyclase type 8 isoform X1 [K08048; EC 4.6.1.1]
* ADCY9 (126001221): adenylate cyclase type 9 [K08049; EC 4.6.1.1]
* RXFP3 (126001816): relaxin-3 receptor 1 [K08397]
* CREB5 (126020515): cyclic AMP-responsive element-binding protein 5 [K09047]
* CREB3 (126009210): LOW QUALITY PROTEIN: cyclic AMP-responsive element-binding protein 3 [K09048]
* CREB3L2 (126012179): cyclic AMP-responsive element-binding protein 3-like protein 2 [K09048]
* CREB3L1 (126017927): cyclic AMP-responsive element-binding protein 3-like protein 1 [K09048]
* CREB3L4 (126020129): cyclic AMP-responsive element-binding protein 3-like protein 4 [K09048]
* CREB3L3 (126029685): cyclic AMP-responsive element-binding protein 3-like protein 3 [K09048]
* ATF6B (125996226): cyclic AMP-dependent transcription factor ATF-6 beta [K09049]
* ACTA2 (125995121): LOW QUALITY PROTEIN: actin, aortic smooth muscle [K12313]
* NOS1 (126030681): nitric oxide synthase, brain [K13240; EC 1.14.13.39]
* NOS2 (126030732): nitric oxide synthase, inducible [K13241; EC 1.14.13.39]
* NOS3 (126021768): nitric oxide synthase, endothelial [K13242; EC 1.14.13.39]
* TGFB1 (126028183): transforming growth factor beta-1 proprotein [K13375]
* EDN1 (125996344): endothelin-1 [K16366]
* VEGFB (126017939): vascular endothelial growth factor B isoform X1 [K16858]
* SHC2 (126030826): SHC-transforming protein 2 [K17447]
* SHC3 (126003375): SHC-transforming protein 3 [K17448]
* SHC4 (126020007): SHC-transforming protein 4 [K17449]
* PRKCZ (126010949): protein kinase C zeta type [K18952; EC 2.7.11.13]
* COL3A1 (126009002): collagen alpha-1(III) chain [K19720]
* RLN2 (126007582): prorelaxin H2 [K21998]
* INSL3 (126029466): insulin-like 3 [K21999]
* RLN3 (126030182): relaxin-3 [K22000]
